L-tryptophan biosynthesis

Organism: Zea mays Ms71
Source: MaizeGDB_E2P2_Ms71 E2P2 pathway table (computationally predicted pathway/genome database)

Identifier: TRPSYN-PWY
Pathway class: L-tryptophan Biosynthesis
Linked pathways: L-serine -> L-serine biosynthesis I; L-glutamine -> L-glutamine biosynthesis I; 5-phospho-α-D-ribose 1-diphosphate -> PRPP biosynthesis
Evidence in the reference record: experimental

Summary (from the reference record of this pathway):
Tryptophan is an essential amino acid. It is synthesized by plants and microbes. The tryptophan biosynthesis pathway in plants is essentially the same as it occurs in microbes[PMID 7640526]. The primary role of the pathway in microbes is to supply tryptophan for protein biosynthesis. In contrast, plants also use the pathway to provide precursors for the synthesis of plant hormone auxin and plant secondary metabolites including glucosinolates and alkaloids. Like its counterpart in microbes, the plant enzyme, anthranilate synthase, catalyzing the first step of the pathway is feed-back regulated by the end product tryptophan[PMID 7972519]. Interestingly, naturally occurring feedback-insensitive anthranilate synthase has been reported in a few plants[PMID 9625706, 16989878]. Expression of the Arabidopsis anthranilate synthase genes is induced by wounding and pathogen infection[PMID 8400875]. The pathway occurs in the chloroplast[PMID 7890741].

Steps:
1. chorismate + L-glutamine => H+ + anthranilate + L-glutamate + pyruvate (EC 4.1.3.27; ANTHRANSYN-RXN)
   enzyme: anthranilate synthase, encoded by Zm00035ab000410, Zm00035ab012240, Zm00035ab045480, Zm00035ab056840, Zm00035ab064420, Zm00035ab067360, Zm00035ab082900, Zm00035ab115530, Zm00035ab179940, Zm00035ab218190, Zm00035ab441320
2. anthranilate + 5-phospho-α-D-ribose 1-diphosphate => N-(5-phosphoribosyl)-anthranilate + diphosphate (EC 2.4.2.18; PRTRANS-RXN)
   enzyme: anthranilate phosphoribosyltransferase, encoded by Zm00035ab418480
3. N-(5-phosphoribosyl)-anthranilate => 1-(2-carboxyphenylamino)-1-deoxy-D-ribulose 5-phosphate (EC 5.3.1.24; PRAISOM-RXN)
   enzyme: phosphoribosylanthranilate isomerase, encoded by Zm00035ab210690, Zm00035ab292340
4. H+ + 1-(2-carboxyphenylamino)-1-deoxy-D-ribulose 5-phosphate => (1S,2R)-1-C-(indol-3-yl)glycerol 3-phosphate + CO2 + H2O (EC 4.1.1.48; IGPSYN-RXN)
   enzyme: indole-3-glycerol-phosphate synthase, encoded by Zm00035ab321560, Zm00035ab385240, Zm00035ab430360, Zm00035ab441480
5. (1S,2R)-1-C-(indol-3-yl)glycerol 3-phosphate => indole + D-glyceraldehyde 3-phosphate (EC 4.1.2.8; RXN0-2381)
   enzyme: indole-3-glycerol-phosphate lyase, encoded by Zm00035ab062190, Zm00035ab062200, Zm00035ab170730, Zm00035ab312980
6. L-serine + indole => L-tryptophan + H2O (EC 4.2.1.122; RXN0-2382)
   no enzyme is linked to this step in the database

Genes (22): Zm00035ab000410, Zm00035ab012240, Zm00035ab045480, Zm00035ab056840, Zm00035ab064420, Zm00035ab067360, Zm00035ab082900, Zm00035ab115530, Zm00035ab179940, Zm00035ab218190, Zm00035ab441320, Zm00035ab418480, Zm00035ab210690, Zm00035ab292340, Zm00035ab321560, Zm00035ab385240, Zm00035ab430360, Zm00035ab441480, Zm00035ab062190, Zm00035ab062200, Zm00035ab170730, Zm00035ab312980
